Organism: Pisum sativum
Source: MapMan bin assignment (PLAZA 5.0)

Genes assigned to this bin (2):
- Psat1g215760
- Psat7g212080

MapMan bin: Solute transport > carrier-mediated transport > IT superfamily > DASS family > dicarboxylate:malate antiporter (DIT)
Identifier: 24.2.7.1.2
Parent bin: Solute transport > carrier-mediated transport > IT superfamily > DASS family
